# ROR2
Organism: Equus caballus

Ligands in cell-cell communication lists:
1. CTHRC1: listed by ConnectomeDB2025; inferred from the human pair; PMID 18606138
2. GDF5: listed by ConnectomeDB2025; inferred from the human pair; PMID 15569154
3. WNT1: listed by ConnectomeDB2025; inferred from the human pair; PMID 15388793
4. WNT11: listed by ConnectomeDB2025; inferred from the human pair; PMID 34911552
5. WNT2B: listed by ConnectomeDB2025; inferred from the human pair; PMID 39229119
6. WNT3: listed by ConnectomeDB2025; inferred from the human pair; PMID 15388793
7. WNT5A: listed by ConnectomeDB2025; inferred from the human pair; PMID 12839624, 16602827, 38780011, 39229119
8. WNT5B: listed by ConnectomeDB2025; inferred from the human pair; PMID 38123680
9. WNT8A: listed by ConnectomeDB2025; inferred from the human pair; PMID 30060804